L-lysine degradation via saccharopine pathway in Snodgrassella communis

Class: Amino-acid degradation. Proteins placed by automatic annotation (unreviewed entries).

Sub-pathway: glutaryl-CoA from L-lysine
Step 6 of 6: dihydrolipoyllysine-residue succinyltransferase (EC 2.3.1.61). Genes: SALWKB29_1866 (A0A836MNC6)
  N(6)-[(R)-dihydrolipoyl]-L-lysyl-[protein] + succinyl-CoA = N(6)-[(R)-S(8)-succinyldihydrolipoyl]-L-lysyl-[protein] + CoA [RHEA:15213]
